(R)-pantothenate biosynthesis in Mycobacterium simulans

Class: Cofactor biosynthesis. Proteins placed by automatic annotation (unreviewed entries).

Sub-pathway: (R)-pantoate from 3-methyl-2-oxobutanoate
Step 1 of 2: 3-methyl-2-oxobutanoate hydroxymethyltransferase (EC 2.1.2.11). Genes: panB (MSIMFB_03420, A0A7Z7ILR6)
  (6R)-5,10-methylene-5,6,7,8-tetrahydrofolate + 3-methyl-2-oxobutanoate + H2O = 2-dehydropantoate + (6S)-5,6,7,8-tetrahydrofolate [RHEA:11824]
Step 2 of 2: 2-dehydropantoate 2-reductase (EC 1.1.1.169). Genes: MSIMFB_02226 (A0A7Z7N9G5)
  (R)-pantoate + NADP(+) = 2-dehydropantoate + NADPH + H(+) [RHEA:16233]

Sub-pathway: beta-alanine from L-aspartate
Step 1 of 1: aspartate 1-decarboxylase (EC 4.1.1.11). Genes: panD (MSIMFB_05177, A0A7Z7NCD2)
  L-aspartate + H(+) = beta-alanine + CO2 [RHEA:19497]

Sub-pathway: (R)-pantothenate from (R)-pantoate and beta-alanine
Step 1 of 1: pantoate--beta-alanine ligase (AMP-forming) (EC 6.3.2.1). Genes: panC (MSIMFB_05178, A0A7Z7NCA6)
  (R)-pantoate + beta-alanine + ATP = (R)-pantothenate + AMP + diphosphate + H(+) [RHEA:10912]
